L-arginine degradation via ADI pathway in Mycolicibacterium obuense

Class: Amino-acid degradation. Proteins placed by automatic annotation (unreviewed entries).

Sub-pathway: carbamoyl phosphate from L-arginine
Step 1 of 2: arginine deiminase (EC 3.5.3.6). Genes: arcA (WN67_11780, A0A0J6VD60), arcA (WN67_04370, A0A0M2K7J8)
  L-arginine + H2O = L-citrulline + NH4(+) [RHEA:19597]
